Pathway: Lysine biosynthesis - Chryseolinea soli
KEGG pathway chk00300
Organism: Chryseolinea soli (Prokaryotes > Bacteria > Bacteroidota > Chryseolinea)
Projected from a reference pathway through KEGG orthologs, so not all of it need apply to this organism.
Class: Metabolism > Amino acid metabolism

[Lysine biosynthesis, DAP aminotransferase pathway, aspartate => lysine (module M00527, complete in this genome)]
Step 1: L-Aspartate => 4-Phospho-L-aspartate. ATP + L-Aspartate <=> ADP + 4-Phospho-L-aspartate (R00480, EC 2.7.2.4). Catalysed by aspartate kinase: D4L85_11595, D4L85_14715; bifunctional aspartokinase / homoserine dehydrogenase 1: D4L85_27195.
Step 2: 4-Phospho-L-aspartate => L-Aspartate 4-semialdehyde. L-Aspartate 4-semialdehyde + Orthophosphate + NADP+ <=> 4-Phospho-L-aspartate + NADPH + H+ (R02291, EC 1.2.1.11). Catalysed by aspartate-semialdehyde dehydrogenase: D4L85_08080.
Step 3: L-Aspartate 4-semialdehyde => (2S,4S)-4-Hydroxy-2,3,4,5-tetrahydrodipicolinate. L-Aspartate 4-semialdehyde + Pyruvate <=> (2S,4S)-4-Hydroxy-2,3,4,5-tetrahydrodipicolinate + H2O (R10147, EC 4.3.3.7). Catalysed by 4-hydroxy-tetrahydrodipicolinate synthase: D4L85_26610.
Step 4: (2S,4S)-4-Hydroxy-2,3,4,5-tetrahydrodipicolinate => 2,3,4,5-Tetrahydrodipicolinate. 2,3,4,5-Tetrahydrodipicolinate + NAD+ + H2O <=> (2S,4S)-4-Hydroxy-2,3,4,5-tetrahydrodipicolinate + NADH + H+ (R04198, EC 1.17.1.8). Catalysed by 4-hydroxy-tetrahydrodipicolinate reductase: dapB (D4L85_25325). Alternatively: 2,3,4,5-Tetrahydrodipicolinate + NADP+ + H2O <=> (2S,4S)-4-Hydroxy-2,3,4,5-tetrahydrodipicolinate + NADPH + H+ (R04199, EC 1.17.1.8). Catalysed by 4-hydroxy-tetrahydrodipicolinate reductase: dapB.
Step 5: 2,3,4,5-Tetrahydrodipicolinate <=> LL-2,6-Diaminoheptanedioate. LL-2,6-Diaminoheptanedioate + 2-Oxoglutarate <=> 2,3,4,5-Tetrahydrodipicolinate + L-Glutamate + H2O (R07613, EC 2.6.1.83). Catalysed by LL-diaminopimelate aminotransferase: D4L85_12720.
Step 6: LL-2,6-Diaminoheptanedioate <=> meso-2,6-Diaminoheptanedioate (R02735, EC 5.1.1.7). Catalysed by diaminopimelate epimerase: D4L85_09970.
Step 7: meso-2,6-Diaminoheptanedioate => L-Lysine. meso-2,6-Diaminoheptanedioate <=> L-Lysine + CO2 (R00451, EC 4.1.1.20). Catalysed by diaminopimelate decarboxylase: lysA (D4L85_07745).

[Lysine biosynthesis, succinyl-DAP pathway, aspartate => lysine (module M00016, partly present)]
Step 1: L-Aspartate => 4-Phospho-L-aspartate. Reaction R00480 (D4L85_11595, D4L85_14715, D4L85_27195), as in step 1 of module M00527.
Step 2: 4-Phospho-L-aspartate => L-Aspartate 4-semialdehyde. Reaction R02291 (D4L85_08080), as in step 2 of module M00527.
Step 3: L-Aspartate 4-semialdehyde => (2S,4S)-4-Hydroxy-2,3,4,5-tetrahydrodipicolinate. Reaction R10147 (D4L85_26610), as in step 3 of module M00527.
Step 4: (2S,4S)-4-Hydroxy-2,3,4,5-tetrahydrodipicolinate => 2,3,4,5-Tetrahydrodipicolinate. Reaction R04198 (dapB), as in step 4 of module M00527. Alternatively: Reaction R04199 (dapB), as in step 4 of module M00527.
Step 5: 2,3,4,5-Tetrahydrodipicolinate => N-Succinyl-2-L-amino-6-oxoheptanedioate. Succinyl-CoA + 2,3,4,5-Tetrahydrodipicolinate + H2O <=> CoA + N-Succinyl-2-L-amino-6-oxoheptanedioate (R04365, EC 2.3.1.117). Catalysed by 2,3,4,5-tetrahydropyridine-2,6-dicarboxylate N-succinyltransferase: D4L85_24990.
Step 6: N-Succinyl-2-L-amino-6-oxoheptanedioate <=> N-Succinyl-LL-2,6-diaminoheptanedioate. N-Succinyl-LL-2,6-diaminoheptanedioate + 2-Oxoglutarate <=> N-Succinyl-2-L-amino-6-oxoheptanedioate + L-Glutamate (R04475, EC 2.6.1.17). Catalysed by acetylornithine/N-succinyldiaminopimelate aminotransferase: D4L85_18345.
Step 7: N-Succinyl-LL-2,6-diaminoheptanedioate => LL-2,6-Diaminoheptanedioate. Reaction R02734. No gene is listed for this step.
Step 8: LL-2,6-Diaminoheptanedioate <=> meso-2,6-Diaminoheptanedioate. Reaction R02735 (D4L85_09970), as in step 6 of module M00527.
Step 9: meso-2,6-Diaminoheptanedioate => L-Lysine. Reaction R00451 (lysA), as in step 7 of module M00527.

[Further reactions]
- meso-2,6-Diaminoheptanedioate => UDP-N-acetylmuramoyl-L-alanyl-gamma-D-glutamyl-meso-2,6-diaminopimelate. ATP + UDP-N-acetylmuramoyl-L-alanyl-D-glutamate + meso-2,6-Diaminoheptanedioate <=> ADP + Orthophosphate + UDP-N-acetylmuramoyl-L-alanyl-gamma-D-glutamyl-meso-2,6-diaminopimelate (R02788, EC 6.3.2.13). Catalysed by UDP-N-acetylmuramoyl-L-alanyl-D-glutamate--2,6-diaminopimelate ligase: D4L85_01115.
- UDP-N-acetylmuramoyl-L-alanyl-gamma-D-glutamyl-meso-2,6-diaminopimelate => UDP-N-acetylmuramoyl-L-alanyl-D-glutamyl-6-carboxy-L-lysyl-D-alanyl-D-alanine. ATP + UDP-N-acetylmuramoyl-L-alanyl-gamma-D-glutamyl-meso-2,6-diaminopimelate + D-Alanyl-D-alanine <=> ADP + Orthophosphate + UDP-N-acetylmuramoyl-L-alanyl-D-glutamyl-6-carboxy-L-lysyl-D-alanyl-D-alanine (R04617, EC 6.3.2.10). Catalysed by Alr-MurF fusion protein: D4L85_08910; UDP-N-acetylmuramoyl-tripeptide--D-alanyl-D-alanine ligase: D4L85_09645.
- L-Homoserine <=> L-Aspartate 4-semialdehyde. L-Homoserine + NAD+ <=> L-Aspartate 4-semialdehyde + NADH + H+ (R01773, EC 1.1.1.3). Catalysed by homoserine dehydrogenase: D4L85_12255; bifunctional aspartokinase / homoserine dehydrogenase 1: D4L85_27195.
- L-Homoserine <=> L-Aspartate 4-semialdehyde. L-Homoserine + NADP+ <=> L-Aspartate 4-semialdehyde + NADPH + H+ (R01775, EC 1.1.1.3). Catalysed by homoserine dehydrogenase: D4L85_12255; bifunctional aspartokinase / homoserine dehydrogenase 1: D4L85_27195.

[Modules complete in this genome]
- Lysine biosynthesis, DAP aminotransferase pathway, aspartate => lysine (M00527)
